EMBL GEMs Micromonospora yangpuensis DSM 45577: Purine and Pyrimidine Biosynthesis
Organism: Micromonospora yangpuensis DSM 45577
22 reactions and 23 genes.
The model file names no subsystems; reactions are grouped by the subsystem or pathway that their identifiers have in BiGG, VMH, KEGG or MetaCyc, so a group may be only a fragment of its pathway.

- L-Aspartate + GTP + IMP => N6-(1,2-Dicarboxyethyl)-AMP + GDP + 2 H+ + Phosphate in the cytosol. Adenylosuccinate synthase (EC 6.3.4.4), encoded by WP_091432945.1.
- N6-(1,2-Dicarboxyethyl)-AMP <=> AMP + Fumarate in the cytosol. Adenylsuccinate lyase (EC 4.3.2.2), encoded by WP_091433032.1 or WP_091436001.1.
- (S)-2-[5-Amino-1-(5-phospho-D-ribosyl)imidazole-4-carboxamido]succinate <=> 5-Amino-1-(5-Phospho-D-ribosyl)imidazole-4-carboxamide + Fumarate in the cytosol. Adenylosuccinate lyase (EC 4.3.2.2), encoded by WP_091433032.1 or WP_091436001.1.
- 10-Formyltetrahydrofolate + 5-Amino-1-(5-Phospho-D-ribosyl)imidazole-4-carboxamide <=> 5-Formamido-1-(5-phospho-D-ribosyl)imidazole-4-carboxamide + 5,6,7,8-Tetrahydrofolate in the cytosol. Phosphoribosylaminoimidazolecarboxamide formyltransferase (EC 2.1.2.3), encoded by WP_091443575.1.
- H2O + IMP <=> 5-Formamido-1-(5-phospho-D-ribosyl)imidazole-4-carboxamide in the cytosol. IMP cyclohydrolase (EC 3.5.4.10), encoded by WP_091443575.1.
- 10-Formyltetrahydrofolate + N1-(5-Phospho-D-ribosyl)glycinamide <=> N2-Formyl-N1-(5-phospho-D-ribosyl)glycinamide + H+ + 5,6,7,8-Tetrahydrofolate in the cytosol. Phosphoribosylglycinamide formyltransferase (EC 2.1.2.2), encoded by WP_091447327.1.
- ATP + N2-Formyl-N1-(5-phospho-D-ribosyl)glycinamide + L-Glutamine + H2O => ADP + 2-(Formamido)-N1-(5-phospho-D-ribosyl)acetamidine + L-Glutamate + H+ + Phosphate in the cytosol. Phosphoribosylformylglycinamidine synthase (EC 6.3.5.3), no gene assigned.
- ATP + 2-(Formamido)-N1-(5-phospho-D-ribosyl)acetamidine => ADP + 5-amino-1-(5-phospho-D-ribosyl)imidazole + 2 H+ + Phosphate in the cytosol. Phosphoribosylaminoimidazole synthase (EC 6.3.3.1), encoded by WP_091433046.1.
- L-Aspartate + Carbamoyl phosphate => N-Carbamoyl-L-aspartate + H+ + Phosphate in the cytosol. Aspartate carbamoyltransferase (EC 2.1.3.2), encoded by WP_091436626.1.
- (S)-Dihydroorotate + H2O <=> N-Carbamoyl-L-aspartate + H+ in the cytosol. Dihydroorotase (EC 3.5.2.3), encoded by WP_091436628.1.
- ATP + L-Glutamine + H2O + UTP => ADP + CTP + L-Glutamate + 2 H+ + Phosphate in the cytosol. CTP synthase (glutamine) (EC 6.3.4.2), encoded by WP_091436743.1.
- (S)-Dihydroorotate + Ubiquinone-8 => Orotate + Ubiquinol-8 in the cytosol. Dihydoorotic acid dehydrogenase (quinone8), encoded by WP_091436634.1.
- Orotidine 5'-phosphate + Diphosphate <=> Orotate + 5-Phospho-alpha-D-ribose 1-diphosphate in the cytosol. Orotate phosphoribosyltransferase (EC 2.4.2.10), encoded by WP_091432912.1.
- L-Glutamine + H2O + 5-Phospho-alpha-D-ribose 1-diphosphate => L-Glutamate + Diphosphate + 5-Phospho-beta-D-ribosylamine in the cytosol. Glutamine phosphoribosyldiphosphate amidotransferase (EC 2.4.2.14), encoded by WP_091441046.1 or WP_091445741.1.
- ATP + Glycine + 5-Phospho-beta-D-ribosylamine <=> ADP + N1-(5-Phospho-D-ribosyl)glycinamide + H+ + Phosphate in the cytosol. Phosphoribosylglycinamide synthase (EC 6.3.4.13), encoded by WP_091432949.1.
- (S)-Dihydroorotate + Menaquinone 8 => Menaquinol 8 + Orotate in the cytosol. Dihydroorotic acid (menaquinone-8), encoded by WP_091436634.1.
- (S)-Dihydroorotate + O2 => Hydrogen peroxide + Orotate in the cytosol. Dihydoorotic acid dehydrogenase  irreversible (EC 1.3.99.11), encoded by WP_091436634.1.
- H2O + IMP + Nicotinamide adenine dinucleotide => H+ + Nicotinamide adenine dinucleotide - reduced + Xanthosine 5'-phosphate in the cytosol. IMP dehydrogenase (EC 1.1.1.205), encoded by WP_091442760.1 or WP_091447769.1 or (WP_091434689.1 and WP_091443742.1 and WP_091443745.1).
- ATP + Ammonium + Xanthosine 5'-phosphate => AMP + GMP + 2 H+ + Diphosphate in the cytosol. GMP synthase (EC 6.3.5.2), encoded by WP_091441499.1.
- ATP + L-Glutamine + H2O + Xanthosine 5'-phosphate => AMP + L-Glutamate + GMP + 2 H+ + Diphosphate in the cytosol. GMP synthase (EC 6.3.5.2), encoded by WP_091441499.1 or WP_091443726.1.
- H+ + Orotidine 5'-phosphate => CO2 + UMP in the cytosol. Orotidine-5'-phosphate decarboxylase (EC 4.1.1.23), encoded by WP_091436636.1.
- 5-amino-1-(5-phospho-D-ribosyl)imidazole-4-carboxylate + L-Aspartate + ATP => (S)-2-[5-Amino-1-(5-phospho-D-ribosyl)imidazole-4-carboxamido]succinate + ADP + H+ + Phosphate in the cytosol. Phosphoribosylaminoimidazolesuccinocarboxamide synthase (EC 6.3.2.6), encoded by WP_091443323.1.